MapMan bin: Protein biosynthesis > ribosome biogenesis
Species: Oryza alta
Database: MapMan bin assignment (PLAZA 5.0)
Identifier: 17.1
Parent bin: Protein biosynthesis
Child terms with annotated genes: Protein biosynthesis > ribosome biogenesis > rRNA biosynthesis (76); Protein biosynthesis > ribosome biogenesis > large ribosomal subunit (LSU) (321); Protein biosynthesis > ribosome biogenesis > small ribosomal subunit (SSU) (222); Protein biosynthesis > ribosome biogenesis > ribosome assembly (2)

Protein biosynthesis > ribosome biogenesis > rRNA biosynthesis (76):
GWHGAZTO033785, GWHGAZTO001443, GWHGAZTO007373, GWHGAZTO064553, GWHGAZTO021487, GWHGAZTO032983, GWHGAZTO027449, GWHGAZTO045204, GWHGAZTO019284, GWHGAZTO024021, GWHGAZTO031902, GWHGAZTO082814, GWHGAZTO093844, GWHGAZTO005567, GWHGAZTO074211, GWHGAZTO031901, GWHGAZTO045369, GWHGAZTO024244, GWHGAZTO000537, GWHGAZTO044098, GWHGAZTO024941, GWHGAZTO007517, GWHGAZTO060667, GWHGAZTO077331, GWHGAZTO085904,
GWHGAZTO092729, GWHGAZTO023020, GWHGAZTO082029, GWHGAZTO057970, GWHGAZTO074394, GWHGAZTO092848, GWHGAZTO095549, GWHGAZTO022168, GWHGAZTO029987, GWHGAZTO008295, GWHGAZTO074195, GWHGAZTO045451, GWHGAZTO005635, GWHGAZTO016236, GWHGAZTO019525, GWHGAZTO047048, GWHGAZTO040897, GWHGAZTO084535, GWHGAZTO078829, GWHGAZTO037030, GWHGAZTO024044, GWHGAZTO031500, GWHGAZTO073101, GWHGAZTO098145, GWHGAZTO049422,
GWHGAZTO014352, GWHGAZTO072921, GWHGAZTO021316, GWHGAZTO045881, GWHGAZTO068004, GWHGAZTO074194, GWHGAZTO035607, GWHGAZTO045542, GWHGAZTO053564, GWHGAZTO008294, GWHGAZTO048927, GWHGAZTO065881, GWHGAZTO024024, GWHGAZTO066122, GWHGAZTO051739, GWHGAZTO079668, GWHGAZTO071196, GWHGAZTO057906, GWHGAZTO002539, GWHGAZTO054998, GWHGAZTO059709, GWHGAZTO029144, GWHGAZTO070901, GWHGAZTO096021, GWHGAZTO068078,
GWHGAZTO016345

Protein biosynthesis > ribosome biogenesis > large ribosomal subunit (LSU) (321):
GWHGAZTO061261, GWHGAZTO097768, GWHGAZTO030308, GWHGAZTO081858, GWHGAZTO084397, GWHGAZTO038314, GWHGAZTO091161, GWHGAZTO074119, GWHGAZTO039230, GWHGAZTO004286, GWHGAZTO036833, GWHGAZTO036194, GWHGAZTO096382, GWHGAZTO075201, GWHGAZTO074049, GWHGAZTO089026, GWHGAZTO096883, GWHGAZTO024511, GWHGAZTO035628, GWHGAZTO035630, GWHGAZTO026750, GWHGAZTO024045, GWHGAZTO093362, GWHGAZTO006088, GWHGAZTO071238,
GWHGAZTO008925, GWHGAZTO077043, GWHGAZTO072171, GWHGAZTO091341, GWHGAZTO069656, GWHGAZTO093030, GWHGAZTO043113, GWHGAZTO051329, GWHGAZTO032706, GWHGAZTO043464, GWHGAZTO091431, GWHGAZTO074759, GWHGAZTO013829, GWHGAZTO018800, GWHGAZTO033568, GWHGAZTO093035, GWHGAZTO089120, GWHGAZTO091588, GWHGAZTO085124, GWHGAZTO058395, GWHGAZTO076992, GWHGAZTO016152, GWHGAZTO041730, GWHGAZTO018060, GWHGAZTO054442,
GWHGAZTO090836, GWHGAZTO076642, GWHGAZTO079611, GWHGAZTO049466, GWHGAZTO084909, GWHGAZTO027114, GWHGAZTO059036, GWHGAZTO062325, GWHGAZTO084141, GWHGAZTO087150, GWHGAZTO053625, GWHGAZTO091027, GWHGAZTO096003, GWHGAZTO004633, GWHGAZTO029027, GWHGAZTO049229, GWHGAZTO087078, GWHGAZTO046448, GWHGAZTO061272, GWHGAZTO089456, GWHGAZTO049765, GWHGAZTO033235, GWHGAZTO023188, GWHGAZTO067934, GWHGAZTO036663,
GWHGAZTO021888, GWHGAZTO023980, GWHGAZTO015514, GWHGAZTO033674, GWHGAZTO051936, GWHGAZTO025176, GWHGAZTO044220, GWHGAZTO033569, GWHGAZTO010324, GWHGAZTO003718, GWHGAZTO036115, GWHGAZTO099033, GWHGAZTO046598, GWHGAZTO053208, GWHGAZTO049950, GWHGAZTO094541, GWHGAZTO081170, GWHGAZTO055447, GWHGAZTO074129, GWHGAZTO096166, GWHGAZTO054947, GWHGAZTO082002, GWHGAZTO024556, GWHGAZTO002237, GWHGAZTO044439,
GWHGAZTO082875, GWHGAZTO057408, GWHGAZTO041300, GWHGAZTO021407, GWHGAZTO061206, GWHGAZTO073095, GWHGAZTO093616, GWHGAZTO074146, GWHGAZTO093989, GWHGAZTO079748, GWHGAZTO020530, GWHGAZTO070153, GWHGAZTO065767, GWHGAZTO093014, GWHGAZTO021154, GWHGAZTO068521, GWHGAZTO094222, GWHGAZTO093279, GWHGAZTO000254, GWHGAZTO047287, GWHGAZTO080140, GWHGAZTO027396, GWHGAZTO069612, GWHGAZTO081000, GWHGAZTO078669,
GWHGAZTO030473, GWHGAZTO043931, GWHGAZTO000412, GWHGAZTO006464, GWHGAZTO016781, GWHGAZTO023963, GWHGAZTO043784, GWHGAZTO090916, GWHGAZTO052155, GWHGAZTO096328, GWHGAZTO047894, GWHGAZTO029129, GWHGAZTO098621, GWHGAZTO073588, GWHGAZTO057946, GWHGAZTO023951, GWHGAZTO049397, GWHGAZTO007020, GWHGAZTO054488, GWHGAZTO093667, GWHGAZTO048489, GWHGAZTO067987, GWHGAZTO081183, GWHGAZTO056735, GWHGAZTO002513,
GWHGAZTO046736, GWHGAZTO032821, GWHGAZTO082294, GWHGAZTO084563, GWHGAZTO006714, GWHGAZTO004394, GWHGAZTO036093, GWHGAZTO026147, GWHGAZTO020448, GWHGAZTO046831, GWHGAZTO052030, GWHGAZTO042838, GWHGAZTO084561, GWHGAZTO032950, GWHGAZTO074619, GWHGAZTO083244, GWHGAZTO076095, GWHGAZTO083355, GWHGAZTO009946, GWHGAZTO075707, GWHGAZTO016222, GWHGAZTO009200, GWHGAZTO001370, GWHGAZTO043620, GWHGAZTO096336,
GWHGAZTO011636, GWHGAZTO062539, GWHGAZTO017731, GWHGAZTO059587, GWHGAZTO034442, GWHGAZTO042312, GWHGAZTO020271, GWHGAZTO075691, GWHGAZTO062792, GWHGAZTO085037, GWHGAZTO012602, GWHGAZTO034330, GWHGAZTO055120, GWHGAZTO087947, GWHGAZTO037327, GWHGAZTO062116, GWHGAZTO001619, GWHGAZTO000438, GWHGAZTO013704, GWHGAZTO095862, GWHGAZTO058751, GWHGAZTO035188, GWHGAZTO096538, GWHGAZTO044071, GWHGAZTO056623,
GWHGAZTO067741, GWHGAZTO003021, GWHGAZTO040840, GWHGAZTO087025, GWHGAZTO074212, GWHGAZTO048661, GWHGAZTO005081, GWHGAZTO043202, GWHGAZTO049805, GWHGAZTO058205, GWHGAZTO013855, GWHGAZTO093458, GWHGAZTO098435, GWHGAZTO065515, GWHGAZTO005612, GWHGAZTO055445, GWHGAZTO065743, GWHGAZTO091726, GWHGAZTO035213, GWHGAZTO052014, GWHGAZTO056999, GWHGAZTO010085, GWHGAZTO073020, GWHGAZTO010629, GWHGAZTO032204,
GWHGAZTO057409, GWHGAZTO052628, GWHGAZTO022045, GWHGAZTO029918, GWHGAZTO019283, GWHGAZTO006414, GWHGAZTO013570, GWHGAZTO074669, GWHGAZTO018564, GWHGAZTO098355, GWHGAZTO092418, GWHGAZTO069081, GWHGAZTO054042, GWHGAZTO062666, GWHGAZTO023978, GWHGAZTO079996, GWHGAZTO016208, GWHGAZTO046161, GWHGAZTO078809, GWHGAZTO070900, GWHGAZTO040081, GWHGAZTO040710, GWHGAZTO096064, GWHGAZTO069386, GWHGAZTO095041,
GWHGAZTO063129, GWHGAZTO050402, GWHGAZTO081157, GWHGAZTO054683, GWHGAZTO095259, GWHGAZTO010475, GWHGAZTO067985, GWHGAZTO045274, GWHGAZTO008839, GWHGAZTO065302, GWHGAZTO085560, GWHGAZTO062188, GWHGAZTO071907, GWHGAZTO061523, GWHGAZTO098456, GWHGAZTO077278, GWHGAZTO021410, GWHGAZTO052212, GWHGAZTO086193, GWHGAZTO049577, GWHGAZTO022063, GWHGAZTO013281, GWHGAZTO085046, GWHGAZTO008913, GWHGAZTO021482,
GWHGAZTO058391, GWHGAZTO083216, GWHGAZTO052156, GWHGAZTO035970, GWHGAZTO017357, GWHGAZTO049756, GWHGAZTO072762, GWHGAZTO053762, GWHGAZTO049575, GWHGAZTO070420, GWHGAZTO085718, GWHGAZTO038390, GWHGAZTO010979, GWHGAZTO025743, GWHGAZTO023904, GWHGAZTO044892, GWHGAZTO063706, GWHGAZTO019564, GWHGAZTO007253, GWHGAZTO072098, GWHGAZTO081751, GWHGAZTO009854, GWHGAZTO084022, GWHGAZTO005893, GWHGAZTO093451,
GWHGAZTO067311, GWHGAZTO052153, GWHGAZTO003035, GWHGAZTO025339, GWHGAZTO027179, GWHGAZTO092520, GWHGAZTO073023, GWHGAZTO040127, GWHGAZTO089959, GWHGAZTO035099, GWHGAZTO098577, GWHGAZTO098579, GWHGAZTO035488, GWHGAZTO034301, GWHGAZTO092777, GWHGAZTO074143, GWHGAZTO044221, GWHGAZTO082733, GWHGAZTO073498, GWHGAZTO030064, GWHGAZTO002694

Protein biosynthesis > ribosome biogenesis > small ribosomal subunit (SSU) (222):
GWHGAZTO000140, GWHGAZTO000525, GWHGAZTO000670, GWHGAZTO000807, GWHGAZTO001015, GWHGAZTO001538, GWHGAZTO001981, GWHGAZTO002402, GWHGAZTO002574, GWHGAZTO004450, GWHGAZTO004817, GWHGAZTO005446, GWHGAZTO005581, GWHGAZTO005721, GWHGAZTO005822, GWHGAZTO006349, GWHGAZTO007065, GWHGAZTO007585, GWHGAZTO008514, GWHGAZTO010334, GWHGAZTO010499, GWHGAZTO012662, GWHGAZTO012824, GWHGAZTO013481, GWHGAZTO013586,
GWHGAZTO013848, GWHGAZTO014451, GWHGAZTO014604, GWHGAZTO015216, GWHGAZTO016154, GWHGAZTO016170, GWHGAZTO016675, GWHGAZTO017293, GWHGAZTO017497, GWHGAZTO017764, GWHGAZTO018082, GWHGAZTO018463, GWHGAZTO018466, GWHGAZTO018496, GWHGAZTO018865, GWHGAZTO018948, GWHGAZTO020199, GWHGAZTO020576, GWHGAZTO021315, GWHGAZTO021713, GWHGAZTO021778, GWHGAZTO022161, GWHGAZTO022297, GWHGAZTO022451, GWHGAZTO022633,
GWHGAZTO023104, GWHGAZTO023559, GWHGAZTO023976, GWHGAZTO023991, GWHGAZTO024260, GWHGAZTO024304, GWHGAZTO024388, GWHGAZTO024495, GWHGAZTO024706, GWHGAZTO025332, GWHGAZTO025577, GWHGAZTO025808, GWHGAZTO026560, GWHGAZTO026903, GWHGAZTO027092, GWHGAZTO027146, GWHGAZTO027250, GWHGAZTO027311, GWHGAZTO027340, GWHGAZTO029048, GWHGAZTO029462, GWHGAZTO029622, GWHGAZTO030321, GWHGAZTO030771, GWHGAZTO031125,
GWHGAZTO031194, GWHGAZTO031402, GWHGAZTO031938, GWHGAZTO032864, GWHGAZTO034250, GWHGAZTO034458, GWHGAZTO035262, GWHGAZTO035374, GWHGAZTO035754, GWHGAZTO036059, GWHGAZTO036790, GWHGAZTO037135, GWHGAZTO039282, GWHGAZTO039809, GWHGAZTO040068, GWHGAZTO040404, GWHGAZTO040911, GWHGAZTO041633, GWHGAZTO042061, GWHGAZTO042250, GWHGAZTO042335, GWHGAZTO042476, GWHGAZTO042521, GWHGAZTO042527, GWHGAZTO042658,
GWHGAZTO042679, GWHGAZTO042821, GWHGAZTO043309, GWHGAZTO044681, GWHGAZTO044912, GWHGAZTO044978, GWHGAZTO045036, GWHGAZTO045095, GWHGAZTO045153, GWHGAZTO045197, GWHGAZTO045923, GWHGAZTO046445, GWHGAZTO046457, GWHGAZTO046753, GWHGAZTO046833, GWHGAZTO047166, GWHGAZTO049768, GWHGAZTO050400, GWHGAZTO050958, GWHGAZTO052814, GWHGAZTO052899, GWHGAZTO053551, GWHGAZTO054120, GWHGAZTO054810, GWHGAZTO055025,
GWHGAZTO056797, GWHGAZTO057158, GWHGAZTO057778, GWHGAZTO057924, GWHGAZTO058052, GWHGAZTO058149, GWHGAZTO058685, GWHGAZTO059389, GWHGAZTO060048, GWHGAZTO060844, GWHGAZTO062547, GWHGAZTO062690, GWHGAZTO064017, GWHGAZTO064704, GWHGAZTO064856, GWHGAZTO065462, GWHGAZTO065524, GWHGAZTO065763, GWHGAZTO066366, GWHGAZTO066953, GWHGAZTO067079, GWHGAZTO067936, GWHGAZTO068412, GWHGAZTO069016, GWHGAZTO069211,
GWHGAZTO069405, GWHGAZTO069672, GWHGAZTO070029, GWHGAZTO070072, GWHGAZTO070470, GWHGAZTO070475, GWHGAZTO070582, GWHGAZTO071127, GWHGAZTO072210, GWHGAZTO072920, GWHGAZTO074141, GWHGAZTO074156, GWHGAZTO074409, GWHGAZTO074449, GWHGAZTO074501, GWHGAZTO074610, GWHGAZTO074817, GWHGAZTO075369, GWHGAZTO075538, GWHGAZTO075860, GWHGAZTO076447, GWHGAZTO076800, GWHGAZTO076971, GWHGAZTO077024, GWHGAZTO077119,
GWHGAZTO077192, GWHGAZTO077215, GWHGAZTO078650, GWHGAZTO078683, GWHGAZTO079005, GWHGAZTO079296, GWHGAZTO080012, GWHGAZTO080422, GWHGAZTO080802, GWHGAZTO080880, GWHGAZTO081146, GWHGAZTO081896, GWHGAZTO083154, GWHGAZTO083369, GWHGAZTO084182, GWHGAZTO084295, GWHGAZTO084686, GWHGAZTO085000, GWHGAZTO085693, GWHGAZTO085999, GWHGAZTO087991, GWHGAZTO088572, GWHGAZTO089741, GWHGAZTO089914, GWHGAZTO090180,
GWHGAZTO090216, GWHGAZTO090221, GWHGAZTO090322, GWHGAZTO090352, GWHGAZTO090883, GWHGAZTO091134, GWHGAZTO092440, GWHGAZTO092500, GWHGAZTO092553, GWHGAZTO092607, GWHGAZTO092669, GWHGAZTO092707, GWHGAZTO092713, GWHGAZTO093003, GWHGAZTO093369, GWHGAZTO093370, GWHGAZTO093670, GWHGAZTO093902, GWHGAZTO096339, GWHGAZTO096882, GWHGAZTO097378, GWHGAZTO099200

Protein biosynthesis > ribosome biogenesis > ribosome assembly (2):
- GWHGAZTO045276
- GWHGAZTO092779
